A KEGG organism pathway
Organism: Staphylococcus aureus subsp. aureus Newman (Prokaryotes > Bacteria > Bacilli > Staphylococcus)
Genes are placed on KEGG's reference pathway by orthology. The organism may not use every step.

## Reactions
  L-Tyrosine => L-Tyrosyl-tRNA(Tyr). ATP + L-Tyrosine + tRNA(Tyr) <=> AMP + Diphosphate + L-Tyrosyl-tRNA(Tyr) (R02918, EC 6.1.1.1). Catalysed by tyrosyl-tRNA synthetase: tyrS (NWMN_1622).
  L-Alanine => L-Alanyl-tRNA. ATP + L-Alanine + tRNA(Ala) <=> AMP + Diphosphate + L-Alanyl-tRNA (R03038, EC 6.1.1.7). Catalysed by alanyl-tRNA synthetase: alaS (NWMN_1519).
  L-Arginine => L-Arginyl-tRNA(Arg). ATP + L-Arginine + tRNA(Arg) <=> AMP + Diphosphate + L-Arginyl-tRNA(Arg) (R03646, EC 6.1.1.19). Catalysed by arginyl-tRNA synthetase: argS (NWMN_0579).
  L-Asparagine => L-Asparaginyl-tRNA(Asn). ATP + L-Asparagine + tRNA(Asn) <=> AMP + Diphosphate + L-Asparaginyl-tRNA(Asn) (R03648, EC 6.1.1.22). Catalysed by asparaginyl-tRNA synthetase: asnS (NWMN_1365).
  L-Asparaginyl-tRNA(Asn) => L-Aspartyl-tRNA(Asn). L-Asparaginyl-tRNA(Asn) + L-Glutamate + Orthophosphate + ADP <=> L-Aspartyl-tRNA(Asn) + L-Glutamine + ATP + H2O (R04212, EC 6.3.5.6). Catalysed by aspartyl-tRNA(Asn)/glutamyl-tRNA(Gln) amidotransferase subunit A: gatA (NWMN_1838); aspartyl-tRNA(Asn)/glutamyl-tRNA(Gln) amidotransferase subunit B: gatB (NWMN_1837); aspartyl-tRNA(Asn)/glutamyl-tRNA(Gln) amidotransferase subunit C: gatC (NWMN_1839).
  L-Cysteine => L-Cysteinyl-tRNA(Cys). ATP + L-Cysteine + tRNA(Cys) <=> AMP + Diphosphate + L-Cysteinyl-tRNA(Cys) (R03650, EC 6.1.1.16). Catalysed by cysteinyl-tRNA synthetase: cysS (NWMN_0492).
  L-Glutamate => L-Glutamyl-tRNA(Gln). ATP + L-Glutamate + tRNA(Gln) <=> AMP + Diphosphate + L-Glutamyl-tRNA(Gln) (R03651, EC 6.1.1.24). Catalysed by nondiscriminating glutamyl-tRNA synthetase: gltX (NWMN_0490).
  Glutaminyl-tRNA => L-Glutamyl-tRNA(Gln). Glutaminyl-tRNA + L-Glutamate + Orthophosphate + ADP <=> L-Glutamyl-tRNA(Gln) + L-Glutamine + ATP + H2O (R03905, EC 6.3.5.7). Catalysed by aspartyl-tRNA(Asn)/glutamyl-tRNA(Gln) amidotransferase subunit A: gatA; aspartyl-tRNA(Asn)/glutamyl-tRNA(Gln) amidotransferase subunit B: gatB; aspartyl-tRNA(Asn)/glutamyl-tRNA(Gln) amidotransferase subunit C: gatC.
  Glycine => Glycyl-tRNA(Gly). ATP + Glycine + tRNA(Gly) <=> AMP + Diphosphate + Glycyl-tRNA(Gly) (R03654, EC 6.1.1.14). Catalysed by glycyl-tRNA synthetase: glyS (NWMN_1468).
  L-Histidine => L-Histidyl-tRNA(His). ATP + L-Histidine + tRNA(His) <=> AMP + Diphosphate + L-Histidyl-tRNA(His) (R03655, EC 6.1.1.21). Catalysed by histidyl-tRNA synthetase: hisS (NWMN_1533).
  L-Isoleucine => L-Isoleucyl-tRNA(Ile). ATP + L-Isoleucine + tRNA(Ile) <=> AMP + Diphosphate + L-Isoleucyl-tRNA(Ile) (R03656, EC 6.1.1.5). Catalysed by isoleucyl-tRNA synthetase: ileS (NWMN_1103).
  L-Leucine => L-Leucyl-tRNA. ATP + L-Leucine + tRNA(Leu) <=> AMP + Diphosphate + L-Leucyl-tRNA (R03657, EC 6.1.1.4). Catalysed by leucyl-tRNA synthetase: leuS (NWMN_1651).
  L-Lysine => L-Lysyl-tRNA. ATP + L-Lysine + tRNA(Lys) <=> AMP + Diphosphate + L-Lysyl-tRNA (R03658, EC 6.1.1.6). Catalysed by lysyl-tRNA synthetase, class II: lysS (NWMN_0479).
  L-Methionine => L-Methionyl-tRNA. ATP + L-Methionine + tRNA(Met) <=> AMP + Diphosphate + L-Methionyl-tRNA (R03659, EC 6.1.1.10). Catalysed by methionyl-tRNA synthetase: metS (NWMN_0453).
  L-Methionyl-tRNA + 10-Formyltetrahydrofolate <=> Tetrahydrofolate + N-Formylmethionyl-tRNA (R03940, EC 2.1.2.9). Catalysed by methionyl-tRNA formyltransferase: fmt (NWMN_1126).
  L-Phenylalanine => L-Phenylalanyl-tRNA(Phe). ATP + L-Phenylalanine + tRNA(Phe) <=> AMP + Diphosphate + L-Phenylalanyl-tRNA(Phe) (R03660, EC 6.1.1.20). Catalysed by phenylalanyl-tRNA synthetase alpha chain: pheS (NWMN_1049); phenylalanyl-tRNA synthetase beta chain: pheT (NWMN_1050).
  L-Proline => L-Prolyl-tRNA(Pro). ATP + L-Proline + tRNA(Pro) <=> AMP + Diphosphate + L-Prolyl-tRNA(Pro) (R03661, EC 6.1.1.15). Catalysed by prolyl-tRNA synthetase: proS (NWMN_1173).
  L-Serine => L-Seryl-tRNA(Ser). ATP + L-Serine + tRNA(Ser) <=> AMP + Diphosphate + L-Seryl-tRNA(Ser) (R03662, EC 6.1.1.11). Catalysed by seryl-tRNA synthetase: serS (NWMN_0008).
  L-Threonine => L-Threonyl-tRNA(Thr). ATP + L-Threonine + tRNA(Thr) <=> AMP + Diphosphate + L-Threonyl-tRNA(Thr) (R03663, EC 6.1.1.3). Catalysed by threonyl-tRNA synthetase: thrS (NWMN_1576).
  L-Tryptophan => L-Tryptophanyl-tRNA(Trp). ATP + L-Tryptophan + tRNA(Trp) <=> AMP + Diphosphate + L-Tryptophanyl-tRNA(Trp) (R03664, EC 6.1.1.2). Catalysed by tryptophanyl-tRNA synthetase: trpS (NWMN_0866).
  L-Valine => L-Valyl-tRNA(Val). ATP + L-Valine + tRNA(Val) <=> AMP + Diphosphate + L-Valyl-tRNA(Val) (R03665, EC 6.1.1.9). Catalysed by valyl-tRNA synthetase: valS (NWMN_1558).
  L-Aspartate => L-Aspartyl-tRNA(Asp). tRNA(Asp) + L-Aspartate + ATP <=> L-Aspartyl-tRNA(Asp) + Diphosphate + AMP (R05577, EC 6.1.1.12). Catalysed by aspartyl-tRNA synthetase: aspS (NWMN_1532).
  L-Glutamate => L-Glutamyl-tRNA(Glu). tRNA(Glu) + L-Glutamate + ATP <=> L-Glutamyl-tRNA(Glu) + Diphosphate + AMP (R05578, EC 6.1.1.24). Catalysed by nondiscriminating glutamyl-tRNA synthetase: gltX.
  L-Serine => L-Seryl-tRNA(Sec). ATP + L-Serine + tRNA(Sec) <=> AMP + Diphosphate + L-Seryl-tRNA(Sec) (R08218, EC 6.1.1.11). Catalysed by seryl-tRNA synthetase: serS.

## Other genes on the map
  NWMN_tRNA01: tRNA-Glu [K14224]
  NWMN_tRNA02: tRNA-Asp [K14221]
  NWMN_tRNA03: tRNA-Val [K14237]
  NWMN_tRNA04: tRNA-Thr [K14234]
  NWMN_tRNA05: tRNA-Lys [K14229]
  NWMN_tRNA06: tRNA-Gly [K14225]
  NWMN_tRNA07: tRNA-Leu [K14228]
  NWMN_tRNA08: tRNA-Arg [K14219]
  NWMN_tRNA09: tRNA-Pro [K14232]
  NWMN_tRNA10: tRNA-Ala [K14218]
  NWMN_tRNA11: tRNA-Ile [K14227]
  NWMN_tRNA12: tRNA-Arg [K14219]
  NWMN_tRNA13: tRNA-Ser [K14233]
  NWMN_tRNA14: tRNA-Asn [K14220]
  NWMN_tRNA15: tRNA-Arg [K14219]
  NWMN_tRNA16: tRNA-Ser [K14233]
  NWMN_tRNA17: tRNA-Glu [K14224]
  NWMN_tRNA18: tRNA-Asn [K14220]
  NWMN_tRNA19: tRNA-Gly [K14225]
  NWMN_tRNA20: tRNA-His [K14226]
  NWMN_tRNA21: tRNA-Phe [K14231]
  NWMN_tRNA22: tRNA-Asp [K14221]
  NWMN_tRNA23: tRNA-Met [K14230]
  NWMN_tRNA24: tRNA-Leu [K14228]
  NWMN_tRNA25: tRNA-Gly [K14225]
  NWMN_tRNA26: tRNA-Cys [K14222]
  NWMN_tRNA27: tRNA-Gln [K14223]
  NWMN_tRNA28: tRNA-His [K14226]
  NWMN_tRNA29: tRNA-Trp [K14235]
  NWMN_tRNA30: tRNA-Tyr [K14236]
  NWMN_tRNA31: tRNA-Thr [K14234]
  NWMN_tRNA32: tRNA-Phe [K14231]
  NWMN_tRNA33: tRNA-Asp [K14221]
  NWMN_tRNA34: tRNA-Met [K14230]
  NWMN_tRNA35: tRNA-Asp [K14221]
  NWMN_tRNA36: tRNA-Met [K14230]
  NWMN_tRNA37: tRNA-Met [K14230]
  NWMN_tRNA38: tRNA-Ala [K14218]
  NWMN_tRNA39: tRNA-Pro [K14232]
  NWMN_tRNA40: tRNA-Arg [K14219]
  NWMN_tRNA41: tRNA-Leu [K14228]
  NWMN_tRNA42: tRNA-Gly [K14225]
  NWMN_tRNA43: tRNA-Leu [K14228]
  NWMN_tRNA44: tRNA-Lys [K14229]
  NWMN_tRNA45: tRNA-Thr [K14234]
  NWMN_tRNA46: tRNA-Val [K14237]
  NWMN_tRNA47: tRNA-Ala [K14218]
  NWMN_tRNA48: tRNA-Ile [K14227]
  NWMN_tRNA49: tRNA-Gly [K14225]
  NWMN_tRNA50: tRNA-Leu [K14228]
  NWMN_tRNA51: tRNA-Lys [K14229]
  NWMN_tRNA52: tRNA-Gln [K14223]
  NWMN_tRNA53: tRNA-Tyr [K14236]
  NWMN_tRNA54: tRNA-Val [K14237]
  NWMN_tRNA55: tRNA-Glu [K14224]
  NWMN_tRNA56: tRNA-Asn [K14220]

## Compounds on the reference map, across all species
L-Glutamate; Glycine; L-Alanine; L-Lysine; L-Aspartate; L-Arginine; L-Glutamine; L-Serine; L-Methionine; L-Tryptophan; L-Phenylalanine; L-Tyrosine; L-Cysteine; Tetrahydrofolate; L-Leucine; L-Histidine; L-Proline; L-Asparagine; L-Valine; L-Threonine; 10-Formyltetrahydrofolate; L-Isoleucine; L-Alanyl-tRNA; O-Phospho-L-serine; L-Lysyl-tRNA; L-Leucyl-tRNA; L-Arginyl-tRNA(Arg); Glutaminyl-tRNA; Glycyl-tRNA(Gly); L-Methionyl-tRNA; L-Seryl-tRNA(Ser); L-Valyl-tRNA(Val); L-Prolyl-tRNA(Pro); L-Tyrosyl-tRNA(Tyr); L-Aspartyl-tRNA(Asp); L-Glutamyl-tRNA(Glu); L-Histidyl-tRNA(His); L-Threonyl-tRNA(Thr); L-Cysteinyl-tRNA(Cys); L-Isoleucyl-tRNA(Ile); N-Formylmethionyl-tRNA; L-Asparaginyl-tRNA(Asn); L-Phenylalanyl-tRNA(Phe); L-Tryptophanyl-tRNA(Trp); L-Glutamyl-tRNA(Gln); L-Aspartyl-tRNA(Asn); L-Seryl-tRNA(Sec); L-Selenocysteinyl-tRNA(Sec); L-Pyrrolysine; O-Phosphoseryl-tRNA(Sec); O-Phosphoseryl-tRNA(Cys); L-Pyrrolysyl-tRNA(Pyl)

Name of this pathway: Aminoacyl-tRNA biosynthesis - Staphylococcus aureus subsp. aureus Newman
KEGG pathway sae00970
Class: Genetic Information Processing > Translation

## Related pathways
  Alanine, aspartate and glutamate metabolism; Glycine, serine and threonine metabolism; Cysteine and methionine metabolism; Valine, leucine and isoleucine biosynthesis; Lysine biosynthesis; Arginine and proline metabolism; Histidine metabolism; Tryptophan metabolism; Phenylalanine, tyrosine and tryptophan biosynthesis
